Organism: Medicago truncatula
Source: MapMan bin assignment (PLAZA 5.0)

Genes assigned to this bin (1):
- Medtr7g108620

MapMan bin: Protein modification > glycosylation > N-linked glycosylation > dolichol-phosphate-linked oligosaccharide precursor assembly > alpha-1,3-mannosyltransferase (ALG3)
Identifier: 18.1.1.4.7
Parent bin: Protein modification > glycosylation > N-linked glycosylation > dolichol-phosphate-linked oligosaccharide precursor assembly
